Organism: Chenopodium quinoa
Source: MapMan bin assignment (MapMan store resource 546)

Genes assigned to this bin (2):
- aur62035332-ra
- aur62035909-ra

MapMan bin: Cellular respiration > oxidative phosphorylation > NADH dehydrogenase complex > non-core modules > alpha subcomplex > component NDUFA13/B16.6
Identifier: 2.4.1.4.1.11
Parent bin: Cellular respiration > oxidative phosphorylation > NADH dehydrogenase complex > non-core modules > alpha subcomplex
